Pathway: Fc gamma R-mediated phagocytosis - Cercocebus atys (sooty mangabey)
KEGG pathway caty04666
Organism: Cercocebus atys (sooty mangabey) (Eukaryotes > Animals > Mammals > Primates)
Genes are placed on KEGG's reference pathway by orthology. The organism may not use every step.
Class: Organismal Systems > Immune system

## Interactions and regulation (reference wiring, genes placed by orthology)
  Key: -> activation, -| inhibition, => induced expression, =| repressed expression, --- binding, -+- dissociation, ..> indirect effect, -/- lost interaction, ... state change.
  PTPRC -> HCK/LYN (dephosphorylation)
  HCK/LYN -> 105592899 [FCGR1A]; FCGR2A; 105589237 [FCGR3]; GAB2 (phosphorylation)
  GAB2 --- PIK3CD group (PIK3CD, PIK3CB, PIK3CA, PIK3R2, PIK3R3, PIK3R1)
  PIK3CD group -> PLCG1/PLCG2 (binding/association)
  PIK3CD group -> the complex of DNM2 + BIN1/AMPH (indirect effect)
  PIK3CD group -> Phosphatidylinositol-3,4,5-trisphosphate
  Phosphatidylinositol-3,4,5-trisphosphate --- PLCG1/PLCG2
  Phosphatidylinositol-3,4,5-trisphosphate -> PLD2/PLD1; AKT3/AKT1/AKT2
  Phosphatidylinositol-3,4,5-trisphosphate -> MYO10 (indirect effect)
  AKT3/AKT1/AKT2 -> RPS6KB2/RPS6KB1
  PLCG1/PLCG2 -> D-myo-Inositol 1,4,5-trisphosphate; Diacylglycerol
  Diacylglycerol -> PRKCD/PRKCE
  PRKCD/PRKCE -| MARCKS/MARCKSL1 (phosphorylation)
  PRKCD/PRKCE -> RAF1; PLA2G6
  RAF1 -> MAP2K1 (phosphorylation)
  MAP2K1 -> MAPK1/MAPK3 (phosphorylation)
  MAPK1/MAPK3 -> PLA2G4B group (PLA2G4B, PLA2G4E, PLA2G4F, PLA2G4D, PLA2G4A, PLA2G4C)
  PLA2G4B group -> Arachidonate
  PLA2G6 -> Arachidonate
  PLD2/PLD1 -> SPHK1/SPHK2
  PLD2/PLD1 -> Phosphatidate
  Phosphatidate -> PIP5K1B/PIP5K1A/PIP5K1C; PLPP2/PLPP3/PLPP1
  PLPP2/PLPP3/PLPP1 -> Diacylglycerol
  PIP5K1B/PIP5K1A/PIP5K1C -> 1-Phosphatidyl-D-myo-inositol 4,5-bisphosphate
  1-Phosphatidyl-D-myo-inositol 4,5-bisphosphate --- SCIN/GSN (indirect effect)
  1-Phosphatidyl-D-myo-inositol 4,5-bisphosphate -> WAS
  WAS -> ACTR2 group (ACTR2, ACTR3B, ACTR3, ARPC5L, ARPC5, ARPC3, ARPC1B, ARPC1A, ARPC2)
  SPHK1/SPHK2 -> Sphingosine 1-phosphate
  105589237 [FCGR3] --- SYK
  105589237 [FCGR3] --- CRK/CRKL (indirect effect)
  SYK -> PIK3CD group; PLCG1/PLCG2 (phosphorylation)
  SYK -> PLD2/PLD1; ARF6; VAV2/VAV3/VAV1 (indirect effect)
  ARF6 -> PLD2/PLD1; PIP5K1B/PIP5K1A/PIP5K1C
  VAV2/VAV3/VAV1 -> RAC1/RAC2
  VAV2/VAV3/VAV1 -> CDC42/105571986 [CDC42] (indirect effect)
  CDC42/105571986 [CDC42] -> the complex of WAS + VASP
  RAC1/RAC2 -> PIP5K1B/PIP5K1A/PIP5K1C; PAK1
  RAC1/RAC2 -> WASF1/WASF2/WASF3; ARF6 (indirect effect)
  WASF1/WASF2/WASF3 -> ACTR2 group
  PAK1 -> LIMK1/LIMK2 (phosphorylation)
  LIMK1/LIMK2 -| CFL1/CFL2/105599937 [CFL] (phosphorylation)
  CRK/CRKL -> DOCK1 (binding/association)
  DOCK1 -> RAC1/RAC2
  FCGR2A --- SYK
  FCGR2A --- CRK/CRKL (indirect effect)
  105592899 [FCGR1A] --- SYK
  105592899 [FCGR1A] --- CRK/CRKL (indirect effect)
  FCGR2B --- INPP5D/INPPL1
  LAT --- PIK3CD group
  105574042 [IGH] group (105574042 [IGH], 105574050 [IGH], 105574052 [IGH], 105574060 [IGH], 105574071 [IGH], 105574077 [IGH], 105574081 [IGH], 105574082 [IGH], 105574084 [IGH], 105575920 [IGH], 105575923 [IGH], 105575925 [IGH], 105576625 [IGH], 105576626 [IGH], 105577130 [IGH], 105577139 [IGH], 105577141 [IGH], 105577142 [IGH], 105577143 [IGH], 105577144 [IGH], 105577151 [IGH], 105594283 [IGH]) -> 105592899 [FCGR1A]; FCGR2A; 105589237 [FCGR3] (binding/association)
  Calcium cation -> PRKCA/PRKCB/PRKCG; SCIN/GSN
  PRKCA/PRKCB/PRKCG -> PLA2G6; NCF1
  ASAP2/ASAP1/ASAP3 -> ARF6

## Genes
  PIP5K1B (105584145): phosphatidylinositol 4-phosphate 5-kinase type-1 beta [K00889; EC 2.7.1.68]
  PIP5K1A (105590224): phosphatidylinositol 4-phosphate 5-kinase type-1 alpha isoform X1 [K00889; EC 2.7.1.68]
  PIP5K1C (105591788): phosphatidylinositol 4-phosphate 5-kinase type-1 gamma isoform X1 [K00889; EC 2.7.1.68]
  PIK3CD (105580892): phosphatidylinositol 4,5-bisphosphate 3-kinase catalytic subunit delta isoform isoform X1 [K00922; EC 2.7.1.153]
  PIK3CB (105586383): phosphatidylinositol 4,5-bisphosphate 3-kinase catalytic subunit beta isoform isoform X1 [K00922; EC 2.7.1.153]
  PIK3CA (105597716): LOW QUALITY PROTEIN: phosphatidylinositol 4,5-bisphosphate 3-kinase catalytic subunit alpha isoform [K00922; EC 2.7.1.153]
  PLPP2 (105591665): lipid phosphate phosphohydrolase 2 isoform X1 [K01080; EC 3.1.3.4, 3.1.3.113, 3.1.3.114, 3.1.3.115]
  PLPP3 (105595985): lipid phosphate phosphohydrolase 3 [K01080; EC 3.1.3.4, 3.1.3.113, 3.1.3.114, 3.1.3.115]
  PLPP1 (105597707): lipid phosphate phosphohydrolase 1 isoform X1 [K01080; EC 3.1.3.4, 3.1.3.113, 3.1.3.114, 3.1.3.115]
  PLD2 (105583465): phospholipase D2 isoform X1 [K01115; EC 3.1.4.4]
  PLD1 (105586073): phospholipase D1 isoform X1 [K01115; EC 3.1.4.4]
  PLCG1 (105588401): 1-phosphatidylinositol 4,5-bisphosphate phosphodiesterase gamma-1 isoform X1 [K01116; EC 3.1.4.11]
  PIK3R2 (105571321): phosphatidylinositol 3-kinase regulatory subunit beta [K02649]
  PIK3R3 (105594576): phosphatidylinositol 3-kinase regulatory subunit gamma isoform X1 [K02649]
  PIK3R1 (105599262): phosphatidylinositol 3-kinase regulatory subunit alpha isoform X1 [K02649]
  PRKCA (105599331): protein kinase C alpha type isoform X1 [K02677; EC 2.7.11.13]
  INPP5D (105591663): phosphatidylinositol 3,4,5-trisphosphate 5-phosphatase 1 [K03084; EC 3.1.3.86]
  RAF1 (105585803): RAF proto-oncogene serine/threonine-protein kinase isoform X1 [K04366; EC 2.7.11.1]
  MAP2K1 (105601165): dual specificity mitogen-activated protein kinase kinase 1 [K04368; EC 2.7.12.2]
  MAPK1 (105598233): mitogen-activated protein kinase 1 [K04371; EC 2.7.11.24]
  MAPK3 (105598850): mitogen-activated protein kinase 3 [K04371; EC 2.7.11.24]
  RAC1 (105584356): ras-related C3 botulinum toxin substrate 1 isoform X1 [K04392]
  105571986: cell division control protein 42 [K04393]
  CDC42 (105595026): cell division control protein 42 homolog isoform X1 [K04393]
  PAK1 (105578700): serine/threonine-protein kinase PAK 1 isoform X1 [K04409; EC 2.7.11.1]
  CRK (105584307): adapter molecule crk isoform X1 [K04438]
  CRKL (105598246): crk-like protein [K04438]
  AKT3 (105574942): RAC-gamma serine/threonine-protein kinase isoform X1 [K04456; EC 2.7.11.1]
  AKT1 (105596769): RAC-alpha serine/threonine-protein kinase isoform X1 [K04456; EC 2.7.11.1]
  AKT2 (105597977): RAC-beta serine/threonine-protein kinase isoform X1 [K04456; EC 2.7.11.1]
  RPS6KB2 (105577354): ribosomal protein S6 kinase beta-2 isoform X1 [K04688; EC 2.7.11.1]
  RPS6KB1 (105583339): ribosomal protein S6 kinase beta-1 isoform X1 [K04688; EC 2.7.11.1]
  SPHK1 (105577691): sphingosine kinase 1 isoform X1 [K04718; EC 2.7.1.91]
  SPHK2 (105595245): sphingosine kinase 2 isoform X1 [K04718; EC 2.7.1.91]
  VAV2 (105580524): guanine nucleotide exchange factor VAV2 isoform X1 [K05730]
  VAV3 (105588248): guanine nucleotide exchange factor VAV3 isoform X1 [K05730]
  VAV1 (105591875): proto-oncogene vav [K05730]
  LIMK1 (105593347): LIM domain kinase 1 isoform X1 [K05743; EC 2.7.11.1]
  LIMK2 (105575749): LIM domain kinase 2 isoform X1 [K05744; EC 2.7.11.1]
  WAS (105573131): wiskott-Aldrich syndrome protein [K05747]
  WASF2 (105594901): wiskott-Aldrich syndrome protein family member 2 [K05748]
  WASF1 (105581361): wiskott-Aldrich syndrome protein family member 1 [K05753]
  ARPC5L (105576287): actin-related protein 2/3 complex subunit 5-like protein [K05754]
  ARPC5 (105580226): actin-related protein 2/3 complex subunit 5 [K05754]
  ARPC3 (105573201): actin-related protein 2/3 complex subunit 3 [K05756]
  ARPC1B (105584379): actin-related protein 2/3 complex subunit 1B [K05757]
  ARPC1A (105584380): actin-related protein 2/3 complex subunit 1A [K05757]
  ARPC2 (105587073): actin-related protein 2/3 complex subunit 2 [K05758]
  CFL1 (105577423): cofilin-1 isoform X1 [K05765]
  CFL2 (105589114): LOW QUALITY PROTEIN: cofilin-2 [K05765]
  105599937: cofilin-2 [K05765]
  SCIN (105589600): adseverin [K05768]
  GSN (105600161): gelsolin isoform X1 [K05768]
  LYN (105592167): tyrosine-protein kinase Lyn [K05854; EC 2.7.10.2]
  SYK (105579756): tyrosine-protein kinase SYK [K05855; EC 2.7.10.2]
  PLCG2 (105589398): LOW QUALITY PROTEIN: 1-phosphatidylinositol 4,5-bisphosphate phosphodiesterase gamma-2 [K05859; EC 3.1.4.11]
  PRKCD (105585581): protein kinase C delta type isoform X1 [K06068; EC 2.7.11.13]
  WASF3 (105597042): wiskott-Aldrich syndrome protein family member 3 isoform X1 [K06083]
  VASP (105595149): vasodilator-stimulated phosphoprotein isoform X1 [K06274]
  105589237: low affinity immunoglobulin gamma Fc receptor III [K06463]
  FCGR2A (105589239): low affinity immunoglobulin gamma Fc region receptor II-a isoform X1 [K06472]
  PTPRC (105575053): receptor-type tyrosine-protein phosphatase C isoform X1 [K06478; EC 3.1.3.48]
  105592899: high affinity immunoglobulin gamma Fc receptor I [K06498]
  105574042: immunoglobulin heavy chain [K06856]
  105574050: immunoglobulin heavy chain [K06856]
  105574052: immunoglobulin heavy chain [K06856]
  105574060: immunoglobulin heavy chain [K06856]
  105574071: immunoglobulin heavy chain [K06856]
  105574077: immunoglobulin heavy chain [K06856]
  105574081: immunoglobulin heavy chain [K06856]
  105574082: immunoglobulin heavy chain [K06856]
  105574084: immunoglobulin heavy chain [K06856]
  105575920: immunoglobulin heavy chain [K06856]
  105575923: immunoglobulin heavy chain [K06856]
  105575925: immunoglobulin heavy chain [K06856]
  105576625: immunoglobulin heavy chain [K06856]
  105576626: immunoglobulin heavy chain [K06856]
  105577130: immunoglobulin heavy chain [K06856]
  105577139: immunoglobulin heavy chain [K06856]
  105577141: immunoglobulin heavy chain [K06856]
  105577142: immunoglobulin heavy chain [K06856]
  105577143: immunoglobulin heavy chain [K06856]
  105577144: immunoglobulin heavy chain [K06856]
  105577151: immunoglobulin heavy chain [K06856]
  105594283: immunoglobulin heavy chain [K06856]
  LAT (105598543): linker for activation of T-cells family member 1 isoform X1 [K07362]
  RAC2 (105575821): ras-related C3 botulinum toxin substrate 2 [K07860]
  ARF6 (105586590): ADP-ribosylation factor 6 [K07941]
  NCF1 (105593339): neutrophil cytosol factor 1 isoform X1 [K08011]
  GAB2 (105578686): GRB2-associated-binding protein 2 isoform X1 [K08091]
  HCK (105582249): tyrosine-protein kinase HCK isoform X1 [K08893; EC 2.7.10.2]
  ASAP2 (105587539): Arf-GAP with SH3 domain, ANK repeat and PH domain-containing protein [K12488]
  ASAP1 (105588372): Arf-GAP with SH3 domain, ANK repeat and PH domain-containing protein [K12488]
  ASAP3 (105595000): Arf-GAP with SH3 domain, ANK repeat and PH domain-containing protein [K12488]
  MYO10 (105586016): LOW QUALITY PROTEIN: unconventional myosin-X [K12559]
  FCGR2B (105589236): low affinity immunoglobulin gamma Fc region receptor II-b isoform X1 [K12560]
  MARCKS (105581403): myristoylated alanine-rich C-kinase substrate [K12561]
  BIN1 (105592083): amphiphysin [K12562]
  AMPH (105597001): amphiphysin [K12562]
  MARCKSL1 (105594823): MARCKS-related protein [K13536]
  DOCK1 (105578039): dedicator of cytokinesis protein 1 isoform X1 [K13708]
  INPPL1 (105578792): phosphatidylinositol 3,4,5-trisphosphate 5-phosphatase 2 isoform X1 [K15909; EC 3.1.3.86]
  PLA2G4B (105574211): cytosolic phospholipase A2 beta isoform X1 [K16342; EC 3.1.1.4]
  PLA2G4E (105574213): cytosolic phospholipase A2 epsilon isoform X1 [K16342; EC 3.1.1.4]
  PLA2G4F (105574214): cytosolic phospholipase A2 zeta isoform X1 [K16342; EC 3.1.1.4]
  PLA2G4D (105574265): cytosolic phospholipase A2 delta [K16342; EC 3.1.1.4]
  PLA2G4A (105579889): cytosolic phospholipase A2 isoform X1 [K16342; EC 3.1.1.4]
  PLA2G4C (105595443): cytosolic phospholipase A2 gamma [K16342; EC 3.1.1.4]
  PLA2G6 (105575872): 85/88 kDa calcium-independent phospholipase A2 [K16343; EC 3.1.1.4]
  ACTR2 (105576480): actin-related protein 2 isoform X1 [K17260]
  PRKCE (105590592): protein kinase C epsilon type [K18050; EC 2.7.11.13]
  ACTR3B (105584768): actin-related protein 3B isoform X1 [K18584]
  ACTR3 (105590323): actin-related protein 3 [K18584]
  PRKCB (105586076): protein kinase C beta type isoform X1 [K19662; EC 2.7.11.13]
  PRKCG (105595654): protein kinase C gamma type [K19663; EC 2.7.11.13]
  DNM2 (105601459): dynamin-2 isoform X1 [K23484; EC 3.6.5.5]
